MapMan bin: Vesicle trafficking > retrograde trafficking > Retromer-mediated protein recycling
Species: Glycine max
Database: MapMan bin assignment (MapMan store resource 533)
Identifier: 22.2.4
Parent bin: Vesicle trafficking > retrograde trafficking
Child terms with annotated genes: Vesicle trafficking > retrograde trafficking > Retromer-mediated protein recycling > Retromer complex (13); Vesicle trafficking > retrograde trafficking > Retromer-mediated protein recycling > SNX regulatory complex (6); Vesicle trafficking > retrograde trafficking > Retromer-mediated protein recycling > BLOC-1 regulatory complex (3)

Vesicle trafficking > retrograde trafficking > Retromer-mediated protein recycling > Retromer complex (13):
LOC100813307, LOC100306173, glyma.14g121900, LOC100813795, LOC100775573, LOC100811902, LOC100778365, glyma.09g073500, LOC100788855, glyma.09g176200, LOC100820593, LOC100809289, LOC100816408

Vesicle trafficking > retrograde trafficking > Retromer-mediated protein recycling > SNX regulatory complex (6):
- LOC100777531 (sorting nexin 1)
- LOC100784509 (sorting nexin 2B)
- LOC100792216 (sorting nexin 2B)
- LOC100803157 (sorting nexin 2B)
- LOC100804649 (sorting nexin-1-like)
- LOC100805370 (sorting nexin 2B)

Vesicle trafficking > retrograde trafficking > Retromer-mediated protein recycling > BLOC-1 regulatory complex (3):
- LOC100305617 (uncharacterized LOC100305617)
- LOC100305965 (biogenesis of lysosome-related organelles complex 1 subunit 1-like)
- LOC100782608 (biogenesis of lysosome-related organelles complex 1 subunit 2)
